Phenylalanine metabolism in Pseudomonas guariconensis
Subsystem of 1288410.14 (emmamglass/ProbioticsAndWomensHealth), a genome-scale metabolic model of Pseudomonas guariconensis. It holds 24 reactions and 49 genes.
The model file names no subsystems; reactions are grouped by the subsystem or pathway that their identifiers have in BiGG, VMH, KEGG or MetaCyc, so a group may be only a fragment of its pathway.
The model names genes by KEGG entries, such as aalg:AREALGSMS7_02917. These are probably homologs, not this organism's own genes.

- CoA + (5Z)-7-carboxy-3-oxohept-5-enoyl-CoA ⇌ Acetyl-CoA + 5-Carboxy-2-pentenoyl-CoA in the cytosol. 3-oxo-5,6-dehydrosuberyl-CoA thiolase (EC 2.3.1.16), encoded by aalg:AREALGSMS7_02917 or izh:FEM41_18560 or palk:PSAKL28_23920.
- Acetyl-CoA + Succinyl-CoA ⇌ 3-Oxoadipyl-CoA + CoA in the cytosol. Succinyl-CoA:acetyl-CoA C-acyltransferase (EC 2.3.1.-, 2.3.1.16, 2.3.1.174), encoded by ppt:PPS_1700 or ppt:PPS_4276.
- (3S)-3-Hydroxyadipyl-CoA + NAD ⇌ 3-Oxoadipyl-CoA + NADH + H+ in the cytosol. 3-Hydroxyadipyl-Coa Dehydrogenase (EC 1.1.1.157, 1.1.1.35), encoded by pen:PSEEN3728 or ppg:PputGB1_2148.
- NAD + CoA + Acetaldehyde ⇌ NADH + Acetyl-CoA + H+ in the cytosol. Acetaldehyde Dehydrogenase (Acetylating) (EC 1.2.1.10), encoded by ppuu:PputUW4_01661.
- (3S)-3-Hydroxyadipyl-CoA ⇌ H2O + 5-Carboxy-2-pentenoyl-CoA in the cytosol. 2,3-Dehydroadipyl-Coa Hydratase (EC 4.2.1.17), encoded by pen:PSEEN3728 or ppuu:PputUW4_01692 or ppg:PputGB1_1843 or dex:HWD60_13890 or anx:ACH33_09500 or ppw:PputW619_1841 or pput:L483_06755 or ppuu:PputUW4_01690 or rbs:RHODOSMS8_01238.
- 2-Oxepin-2(3H)-ylideneacetyl-CoA → 2-(1,2-Epoxy-1,2-dihydrophenyl)acetyl-CoA in the cytosol. 2-(1,2-Epoxy-1,2-Dihydrophenyl)Acetyl-Coa Isomerase (EC 5.3.3.18), encoded by aalg:AREALGSMS7_02917 or izh:FEM41_18560 or palk:PSAKL28_23920.
- Phenylpyruvate + L-Glutamate ⇌ L-Phenylalanine + 2-Oxoglutarate in the cytosol. Phenylalanine Transaminase (EC 2.6.1.1, 2.6.1.5, 2.6.1.57), encoded by pmos:O165_008700 or ppw:PputW619_4248 or ppt:PPS_1561 or tro:trd_A0452 or pen:PSEEN3894.
- O2 + L-Phenylalanine → H2O + CO2 + 2-Phenylacetamide in the cytosol. L-Phenylalanine:Oxygen Oxidoreductase (Decarboxylating) (EC 1.11.1.21, 1.11.1.7, 1.13.12.9), encoded by ppuh:B479_15735.
- 2-Phenylacetamide + H2O + H+ ⇌ PACT + NH3 in the cytosol. 2-phenylacetamide amidohydrolase (EC 3.5.1.4), encoded by lagg:B0E33_10030 or vei:Veis_0353 or psv:PVLB_10215.
- ATP + CoA + PACT → PPi + AMP + 2 H+ + Phenylacetyl-CoA in the cytosol. Phenylacetate-Coa Ligase (EC 6.2.1.30), encoded by dwd:DSCW_47150 or dba:Dbac_1405 or dalk:DSCA_28400.
- Phenylacetyl-CoA + NADPH + O2 + H+ → H2O + NADP + 2-(1,2-Epoxy-1,2-dihydrophenyl)acetyl-CoA in the cytosol. Phenylacetyl-Coa:Oxygen Oxidoreductase (1,2-Epoxidizing) (EC 1.14.13.149), encoded by samy:DB32_005349 or psin:CAK95_17370.
- H2O + Phenylacetyl-CoA → 2-phenylacetate + CoA + H+ in the cytosol. R09840 (EC 3.1.2.-), encoded by ome:OLMES_4363 or bsol:FSW04_06365 or smaz:LH19_09295 or halp:DOS48_13915.
- 2 Chinone + H2O + Phenylacetyl-CoA ⇌ Phenylglyoxylyl-CoA + 2 Quinol in the cytosol. phenylacetyl-CoA:quinone oxidoreductase (EC 1.17.5.1), encoded by tcl:Tchl_0105.
- H2O + Phenylglyoxylyl-CoA → CoA + H+ + Benzoylformate in the cytosol. phenylglyoxylyl-CoA hydrolase (EC 3.1.2.25), encoded by tcl:Tchl_0105.
- H2O + NAD + alpha-Tolualdehyde ⇌ NADH + H+ + PACT in the cytosol. Aldehyde Dehydrogenase (Phenylacetaldehyde, Nad) (EC 1.2.1.39, 1.2.1.5), encoded by pmos:O165_008855 or pput:L483_18165.
- L-Phenylalanine + H+ → Phenethylamine + CO2 in the cytosol. L-Phenylalanine Carboxy-Lyase (Phenylethylamine-Forming) (EC 4.1.1.28, 4.1.1.53), encoded by pen:PSEEN2370.
- Phenethylamine + H2O + O2 → alpha-Tolualdehyde + NH3 + H2O2 in the cytosol. Aminephen-Rxn.P (EC 1.4.3.21, 1.4.3.4, 1.4.3.6), encoded by ppun:PP4_50490 or micc:AUP74_02000.
- Tetrahydrobiopterin + O2 + L-Phenylalanine → Dihydrobiopterin + H2O + L-Tyrosine in the cytosol. L-Phenylalanine,Tetrahydrobiopterin:Oxygen Oxidoreductase (4-Hydroxylating) (EC 1.14.16.1), encoded by psv:PVLB_17595.
- (E)-Cinnamate + NADH + H+ ⇌ Phenylpropanoate + NAD in the cytosol. Phenylpropanoate:NAD+ delta2-oxidoreductase (EC 1.3.1.31), encoded by sanw:G7063_03600 or nth:Nther_1849 or cga:Celgi_2720.
- NADH + O2 + H+ + Phenylpropanoate → cis-3-(3-carboxyethyl)-3,5-cyclohexadiene-1,2-diol + NAD in the cytosol. 3-phenylpropanoate,NADH:oxygen oxidoreductase (2,3-hydroxylating) (EC 1.14.12.19), encoded by rxy:Rxyl_2822.
- O2 + Phenylpyruvate → 2-Hydroxyphenylacetate + CO2 in the cytosol. Phenylpyruvate Dioxygenase (EC 1.13.11.27), encoded by psec:CCOS191_3122 or ppw:PputW619_2440.
- NADH + O2 + H+ + (E)-Cinnamate → cis-3-(3-Carboxyethenyl)-3,5-cyclohexadiene-1,2-diol + NAD in the cytosol. trans-Cinnamate,NADH:oxygen oxidoreductase (2,3-hydroxylating) (EC 1.14.12.19), encoded by rxy:Rxyl_2822.
- Oxopent-4-enoate + H2O ⇌ 4-Hydroxy-2-oxovalerate in the cytosol. 2-oxopent-4-enoate hydratase (EC 4.2.1.80), encoded by pke:DLD99_14750.
- Pyruvate + Acetaldehyde ⇌ 4-Hydroxy-2-oxovalerate in the cytosol. 4-Hydroxy-2-Oxopentanoate Pyruvate-Lyase (Acetaldehyde-Forming) (EC 4.1.3.39), encoded by ppuu:PputUW4_01662.